Pathway: Aminoacyl-tRNA biosynthesis - Hafnia paralvei
KEGG pathway hpar00970
Organism: Hafnia paralvei (Prokaryotes > Bacteria > Enterobacteria > Hafnia)
Genes are placed on KEGG's reference pathway by orthology. The organism may not use every step.
Class: Genetic Information Processing > Translation

Reactions
  L-Tyrosine => L-Tyrosyl-tRNA(Tyr). ATP + L-Tyrosine + tRNA(Tyr) <=> AMP + Diphosphate + L-Tyrosyl-tRNA(Tyr) (R02918, EC 6.1.1.1). Catalysed by tyrosyl-tRNA synthetase: AL518_14535.
  L-Alanine => L-Alanyl-tRNA. ATP + L-Alanine + tRNA(Ala) <=> AMP + Diphosphate + L-Alanyl-tRNA (R03038, EC 6.1.1.7). Catalysed by alanyl-tRNA synthetase: AL518_00715.
  L-Arginine => L-Arginyl-tRNA(Arg). ATP + L-Arginine + tRNA(Arg) <=> AMP + Diphosphate + L-Arginyl-tRNA(Arg) (R03646, EC 6.1.1.19). Catalysed by arginyl-tRNA synthetase: AL518_16060.
  L-Asparagine => L-Asparaginyl-tRNA(Asn). ATP + L-Asparagine + tRNA(Asn) <=> AMP + Diphosphate + L-Asparaginyl-tRNA(Asn) (R03648, EC 6.1.1.22). Catalysed by asparaginyl-tRNA synthetase: AL518_17265.
  L-Cysteine => L-Cysteinyl-tRNA(Cys). ATP + L-Cysteine + tRNA(Cys) <=> AMP + Diphosphate + L-Cysteinyl-tRNA(Cys) (R03650, EC 6.1.1.16). Catalysed by cysteinyl-tRNA synthetase: cysS (AL518_19470).
  L-Glutamine => Glutaminyl-tRNA. ATP + L-Glutamine + tRNA(Gln) <=> AMP + Diphosphate + Glutaminyl-tRNA (R03652, EC 6.1.1.18). Catalysed by glutaminyl-tRNA synthetase: AL518_18995.
  Glycine => Glycyl-tRNA(Gly). ATP + Glycine + tRNA(Gly) <=> AMP + Diphosphate + Glycyl-tRNA(Gly) (R03654, EC 6.1.1.14). Catalysed by glycyl-tRNA synthetase alpha chain: glyQ (AL518_04545); glycyl-tRNA synthetase beta chain: AL518_04550.
  L-Histidine => L-Histidyl-tRNA(His). ATP + L-Histidine + tRNA(His) <=> AMP + Diphosphate + L-Histidyl-tRNA(His) (R03655, EC 6.1.1.21). Catalysed by histidyl-tRNA synthetase: AL518_00205.
  L-Isoleucine => L-Isoleucyl-tRNA(Ile). ATP + L-Isoleucine + tRNA(Ile) <=> AMP + Diphosphate + L-Isoleucyl-tRNA(Ile) (R03656, EC 6.1.1.5). Catalysed by isoleucyl-tRNA synthetase: AL518_08125.
  L-Leucine => L-Leucyl-tRNA. ATP + L-Leucine + tRNA(Leu) <=> AMP + Diphosphate + L-Leucyl-tRNA (R03657, EC 6.1.1.4). Catalysed by leucyl-tRNA synthetase: leuS (AL518_19135).
  L-Lysine => L-Lysyl-tRNA. ATP + L-Lysine + tRNA(Lys) <=> AMP + Diphosphate + L-Lysyl-tRNA (R03658, EC 6.1.1.6). Catalysed by lysyl-tRNA synthetase, class II: lysS (AL518_01095).
  L-Methionine => L-Methionyl-tRNA. ATP + L-Methionine + tRNA(Met) <=> AMP + Diphosphate + L-Methionyl-tRNA (R03659, EC 6.1.1.10). Catalysed by methionyl-tRNA synthetase: metG (AL518_12360).
  L-Methionyl-tRNA + 10-Formyltetrahydrofolate <=> Tetrahydrofolate + N-Formylmethionyl-tRNA (R03940, EC 2.1.2.9). Catalysed by methionyl-tRNA formyltransferase: AL518_06415.
  L-Phenylalanine => L-Phenylalanyl-tRNA(Phe). ATP + L-Phenylalanine + tRNA(Phe) <=> AMP + Diphosphate + L-Phenylalanyl-tRNA(Phe) (R03660, EC 6.1.1.20). Catalysed by phenylalanyl-tRNA synthetase alpha chain: AL518_15245; phenylalanyl-tRNA synthetase beta chain: AL518_15240.
  L-Proline => L-Prolyl-tRNA(Pro). ATP + L-Proline + tRNA(Pro) <=> AMP + Diphosphate + L-Prolyl-tRNA(Pro) (R03661, EC 6.1.1.15). Catalysed by prolyl-tRNA synthetase: proS (AL518_07905).
  L-Serine => L-Seryl-tRNA(Ser). ATP + L-Serine + tRNA(Ser) <=> AMP + Diphosphate + L-Seryl-tRNA(Ser) (R03662, EC 6.1.1.11). Catalysed by seryl-tRNA synthetase: AL518_17480.
  L-Threonine => L-Threonyl-tRNA(Thr). ATP + L-Threonine + tRNA(Thr) <=> AMP + Diphosphate + L-Threonyl-tRNA(Thr) (R03663, EC 6.1.1.3). Catalysed by threonyl-tRNA synthetase: AL518_15270.
  L-Tryptophan => L-Tryptophanyl-tRNA(Trp). ATP + L-Tryptophan + tRNA(Trp) <=> AMP + Diphosphate + L-Tryptophanyl-tRNA(Trp) (R03664, EC 6.1.1.2). Catalysed by tryptophanyl-tRNA synthetase: trpS (AL518_06010), trpS (AL518_11750).
  L-Valine => L-Valyl-tRNA(Val). ATP + L-Valine + tRNA(Val) <=> AMP + Diphosphate + L-Valyl-tRNA(Val) (R03665, EC 6.1.1.9). Catalysed by valyl-tRNA synthetase: AL518_07090.
  L-Aspartate => L-Aspartyl-tRNA(Asp). tRNA(Asp) + L-Aspartate + ATP <=> L-Aspartyl-tRNA(Asp) + Diphosphate + AMP (R05577, EC 6.1.1.12). Catalysed by aspartyl-tRNA synthetase: AL518_16015.
  L-Glutamate => L-Glutamyl-tRNA(Glu). tRNA(Glu) + L-Glutamate + ATP <=> L-Glutamyl-tRNA(Glu) + Diphosphate + AMP (R05578, EC 6.1.1.17). Catalysed by glutamyl-tRNA synthetase: AL518_18270.
  L-Serine => L-Seryl-tRNA(Sec). ATP + L-Serine + tRNA(Sec) <=> AMP + Diphosphate + L-Seryl-tRNA(Sec) (R08218, EC 6.1.1.11). Catalysed by seryl-tRNA synthetase: AL518_17480.
  L-Seryl-tRNA(Sec) => L-Selenocysteinyl-tRNA(Sec). L-Seryl-tRNA(Sec) + Selenophosphoric acid <=> L-Selenocysteinyl-tRNA(Sec) + Orthophosphate (R08219, EC 2.9.1.1). Catalysed by L-seryl-tRNA(Ser) seleniumtransferase: AL518_07590.

Other genes on the map
  AL518_18255: tRNA-Ala [K14218]
  AL518_00555: tRNA-Ala [K14218]
  AL518_04030: tRNA-Ala [K14218]
  AL518_04915: tRNA-Ala [K14218]
  AL518_11065: tRNA-Arg [K14219]
  AL518_03850: tRNA-Arg [K14219]
  AL518_00685: tRNA-Arg [K14219]
  AL518_00690: tRNA-Arg [K14219]
  AL518_00695: tRNA-Arg [K14219]
  AL518_00700: tRNA-Arg [K14219]
  AL518_19450: tRNA-Arg [K14219]
  AL518_12480: tRNA-Asn [K14220]
  AL518_12705: tRNA-Asn [K14220]
  AL518_12710: tRNA-Asn [K14220]
  AL518_12715: tRNA-Asn [K14220]
  AL518_00505: tRNA-Asp [K14221]
  AL518_00540: tRNA-Asp [K14221]
  AL518_04015: tRNA-Asp [K14221]
  AL518_16890: tRNA-Cys [K14222]
  AL518_19055: tRNA-Gln [K14223]
  AL518_19040: tRNA-Gln [K14223]
  AL518_19045: tRNA-Gln [K14223]
  AL518_19060: tRNA-Gln [K14223]
  AL518_03260: tRNA-Glu [K14224]
  AL518_03445: tRNA-Glu [K14224]
  AL518_04890: tRNA-Glu [K14224]
  AL518_06465: tRNA-Glu [K14224]
  AL518_07945: tRNA-Glu [K14224]
  AL518_01090: tRNA-Gly [K14225]
  AL518_02310: tRNA-Gly [K14225]
  AL518_02315: tRNA-Gly [K14225]
  AL518_02320: tRNA-Gly [K14225]
  AL518_16895: tRNA-Gly [K14225]
  AL518_03395: tRNA-Gly [K14225]
  AL518_03845: tRNA-His [K14226]
  AL518_00560: tRNA-Ile [K14227]
  AL518_04035: tRNA-Ile [K14227]
  AL518_04910: tRNA-Ile [K14227]
  AL518_02000: tRNA-Leu [K14228]
  AL518_16885: tRNA-Leu [K14228]
  AL518_19035: tRNA-Leu [K14228]
  AL518_07130: tRNA-Leu [K14228]
  AL518_01540: tRNA-Leu [K14228]
  AL518_01545: tRNA-Leu [K14228]
  AL518_01550: tRNA-Leu [K14228]
  AL518_03840: tRNA-Leu [K14228]
  AL518_18300: tRNA-Lys [K14229]
  AL518_16925: tRNA-Lys [K14229]
  AL518_18725: tRNA-Lys [K14229]
  AL518_18730: tRNA-Lys [K14229]
  AL518_18735: tRNA-Lys [K14229]
  AL518_18740: tRNA-Lys [K14229]
  AL518_19030: tRNA-Met [K14230]
  AL518_08835: tRNA-Met [K14230]
  AL518_01720: tRNA-Met [K14230]
  AL518_01995: tRNA-Met [K14230]
  AL518_08840: tRNA-Met [K14230]
  AL518_08845: tRNA-Met [K14230]
  AL518_19050: tRNA-Met [K14230]
  AL518_02585: tRNA-Phe [K14231]
  AL518_02850: tRNA-Phe [K14231]
  AL518_12185: tRNA-Pro [K14232]
  AL518_03830: tRNA-Pro [K14232]
  AL518_03835: tRNA-Pro [K14232]
  AL518_00705: tRNA-Ser [K14233]
  AL518_15475: tRNA-Ser [K14233]
  AL518_17105: tRNA-Ser [K14233]
  AL518_16125: tRNA-Ser [K14233]
  AL518_16135: tRNA-Ser [K14233]
  AL518_03405: tRNA-Thr [K14234]
  AL518_03245: tRNA-Thr [K14234]
  AL518_15470: tRNA-Thr [K14234]
  AL518_09275: tRNA-Thr [K14234]
  AL518_03390: tRNA-Thr [K14234]
  AL518_04010: tRNA-Trp [K14235]
  AL518_03400: tRNA-Tyr [K14236]
  AL518_13530: tRNA-Tyr [K14236]
  AL518_13540: tRNA-Tyr [K14236]
  AL518_18275: tRNA-Val [K14237]
  AL518_13835: tRNA-Val [K14237]
  AL518_13840: tRNA-Val [K14237]
  AL518_13845: tRNA-Val [K14237]
  AL518_18280: tRNA-Val [K14237]
  AL518_18285: tRNA-Val [K14237]
  AL518_18290: tRNA-Val [K14237]
  AL518_18295: tRNA-Val [K14237]
  AL518_05395: tRNA-Sec [K14238]

Compounds on the reference map, across all species
L-Glutamate; Glycine; L-Alanine; L-Lysine; L-Aspartate; L-Arginine; L-Glutamine; L-Serine; L-Methionine; L-Tryptophan; L-Phenylalanine; L-Tyrosine; L-Cysteine; Tetrahydrofolate; L-Leucine; L-Histidine; L-Proline; L-Asparagine; L-Valine; L-Threonine; 10-Formyltetrahydrofolate; L-Isoleucine; L-Alanyl-tRNA; O-Phospho-L-serine; L-Lysyl-tRNA; L-Leucyl-tRNA; L-Arginyl-tRNA(Arg); Glutaminyl-tRNA; Glycyl-tRNA(Gly); L-Methionyl-tRNA; L-Seryl-tRNA(Ser); L-Valyl-tRNA(Val); L-Prolyl-tRNA(Pro); L-Tyrosyl-tRNA(Tyr); L-Aspartyl-tRNA(Asp); L-Glutamyl-tRNA(Glu); L-Histidyl-tRNA(His); L-Threonyl-tRNA(Thr); L-Cysteinyl-tRNA(Cys); L-Isoleucyl-tRNA(Ile); N-Formylmethionyl-tRNA; L-Asparaginyl-tRNA(Asn); L-Phenylalanyl-tRNA(Phe); L-Tryptophanyl-tRNA(Trp); L-Glutamyl-tRNA(Gln); L-Aspartyl-tRNA(Asn); L-Seryl-tRNA(Sec); L-Selenocysteinyl-tRNA(Sec); L-Pyrrolysine; O-Phosphoseryl-tRNA(Sec); O-Phosphoseryl-tRNA(Cys); L-Pyrrolysyl-tRNA(Pyl)

Related pathways
  Alanine, aspartate and glutamate metabolism; Glycine, serine and threonine metabolism; Cysteine and methionine metabolism; Valine, leucine and isoleucine biosynthesis; Lysine biosynthesis; Arginine and proline metabolism; Histidine metabolism; Tryptophan metabolism; Phenylalanine, tyrosine and tryptophan biosynthesis
